# Exopolysaccharide biosynthesis - Octadecabacter sp. SW4
KEGG pathway oct00543
Organism: Octadecabacter sp. SW4 (Prokaryotes > Bacteria > Alphaproteobacteria > Octadecabacter)
The steps and any description are KEGG's general ones. This genome's genes are matched to them by orthology.
Class: Metabolism > Glycan biosynthesis and metabolism

## Genes
* cysE (FTO60_09265): serine O-acetyltransferase [K00640; EC 2.3.1.30]
* FTO60_15320: glycosyltransferase [K16557; EC 2.4.-.-]
